A KEGG organism pathway
Organism: Qipengyuania psychrotolerans (Prokaryotes > Bacteria > Alphaproteobacteria > Qipengyuania)
The steps and any description are KEGG's general ones. This genome's genes are matched to them by orthology.

[Reactions]
Trinitrotoluene => 4-Hydroxylamino-2,6-dinitrotoluene. Trinitrotoluene + 2 NADPH + 2 H+ <=> 4-Hydroxylamino-2,6-dinitrotoluene + 2 NADP+ + H2O (R08014, EC 1.-.-.-). Catalysed by N-ethylmaleimide reductase: K3166_02090.
Trinitrotoluene => 4-Hydroxylamino-2,6-dinitrotoluene. Trinitrotoluene + 2 NADH + 2 H+ <=> 4-Hydroxylamino-2,6-dinitrotoluene + 2 NAD+ + H2O (R08017, EC 1.-.-.-). Catalysed by N-ethylmaleimide reductase: K3166_02090.
Trinitrotoluene => 2-Hydroxylamino-4,6-dinitrotoluene. Trinitrotoluene + 2 NADH + 2 H+ <=> 2-Hydroxylamino-4,6-dinitrotoluene + 2 NAD+ + H2O (R08042, EC 1.-.-.-). Catalysed by N-ethylmaleimide reductase: K3166_02090.

Name of this pathway: Nitrotoluene degradation - Qipengyuania psychrotolerans
KEGG pathway qps00633
Class: Metabolism > Xenobiotics biodegradation and metabolism
